# 16 > 2 > 2 > 3

Organism: Solanum tuberosum
Source: MapMan bin assignment (Mercator4 v7, UniTato)

Genes assigned to this bin (1):
- Soltu.DM.06G030460

Identifier: 16.2.2.3
Parent bin: 16 > 2 > 2
